S100A9
Organism: Homo sapiens

Predicted complexes listed under this subunit:
- S100A9, KRT23 [hu.MAP3]
- S100A9, S100A7 [hu.MAP3]
- S100A8, S100A9, SUSD3 [hu.MAP2]
- S100A8, S100A9, S100A7 [hu.MAP2]
- CTSV, S100A9, GM2A, ZIC1 [hu.MAP3]